A KEGG organism pathway
Organism: Denitrobacterium detoxificans (Prokaryotes > Bacteria > Actinomycetota > Denitrobacterium)
The steps and any description are KEGG's general ones. This genome's genes are matched to them by orthology.

## Reaction sequence 1
1. IMP => Xanthosine 5'-phosphate. IMP + NAD+ + H2O <=> Xanthosine 5'-phosphate + NADH + H+ (R01130, EC 1.1.1.205). Catalysed by IMP dehydrogenase: AAY81_01415.
2. Xanthosine 5'-phosphate => GMP. ATP + Xanthosine 5'-phosphate + Ammonia <=> AMP + Diphosphate + GMP (R01230, EC 6.3.5.2). Catalysed by GMP synthase (glutamine-hydrolysing): guaA (AAY81_03515). Alternatively: ATP + Xanthosine 5'-phosphate + L-Glutamine + H2O <=> AMP + Diphosphate + GMP + L-Glutamate (R01231, EC 6.3.5.2). Catalysed by GMP synthase (glutamine-hydrolysing): guaA.
3. GMP <=> GDP. ATP + GMP <=> ADP + GDP (R00332, EC 2.7.4.8). Catalysed by guanylate kinase: AAY81_05995.
4. GDP <=> GTP. ATP + GDP <=> ADP + GTP (R00330, EC 2.7.4.6). Catalysed by nucleoside-diphosphate kinase: AAY81_06530.

## Reaction sequence 2
1. IMP => N6-(1,2-Dicarboxyethyl)-AMP. GTP + IMP + L-Aspartate <=> GDP + Orthophosphate + N6-(1,2-Dicarboxyethyl)-AMP (R01135, EC 6.3.4.4). Catalysed by adenylosuccinate synthase: AAY81_01690.
2. N6-(1,2-Dicarboxyethyl)-AMP => AMP. N6-(1,2-Dicarboxyethyl)-AMP <=> Fumarate + AMP (R01083, EC 4.3.2.2). Catalysed by adenylosuccinate lyase: AAY81_00460.
3. AMP <=> ADP. ATP + AMP <=> 2 ADP (R00127, EC 2.7.4.3). Catalysed by adenylate kinase: AAY81_07190.
4. ADP <=> ATP. ATP + NDP <=> ADP + Nucleoside triphosphate (R00331, EC 2.7.4.6). Catalysed by nucleoside-diphosphate kinase: AAY81_06530.

## Reaction sequence 3 (genes listed for only part of it)
1. 5-Phospho-alpha-D-ribose 1-diphosphate + L-Glutamine => 5-Phosphoribosylamine. 5-Phosphoribosylamine + Diphosphate + L-Glutamate <=> L-Glutamine + 5-Phospho-alpha-D-ribose 1-diphosphate + H2O (R01072, EC 2.4.2.14). Catalysed by amidophosphoribosyltransferase: AAY81_02350.
2. 5-Phosphoribosylamine => 5'-Phosphoribosylglycinamide. ATP + 5-Phosphoribosylamine + Glycine <=> ADP + Orthophosphate + 5'-Phosphoribosylglycinamide (R04144, EC 6.3.4.13). Catalysed by phosphoribosylamine---glycine ligase: AAY81_01695.
3. 5'-Phosphoribosylglycinamide => 5'-Phosphoribosyl-N-formylglycinamide. 10-Formyltetrahydrofolate + 5'-Phosphoribosylglycinamide <=> Tetrahydrofolate + 5'-Phosphoribosyl-N-formylglycinamide (R04325, EC 2.1.2.2). Catalysed by phosphoribosylglycinamide formyltransferase 1: AAY81_02360.
4. 5'-Phosphoribosyl-N-formylglycinamide => 2-(Formamido)-N1-(5'-phosphoribosyl)acetamidine. ATP + 5'-Phosphoribosyl-N-formylglycinamide + L-Glutamine + H2O <=> ADP + Orthophosphate + 2-(Formamido)-N1-(5'-phosphoribosyl)acetamidine + L-Glutamate (R04463, EC 6.3.5.3). Catalysed by phosphoribosylformylglycinamidine synthase: AAY81_00645.
5. 2-(Formamido)-N1-(5'-phosphoribosyl)acetamidine => Aminoimidazole ribotide. ATP + 2-(Formamido)-N1-(5'-phosphoribosyl)acetamidine <=> ADP + Orthophosphate + Aminoimidazole ribotide (R04208, EC 6.3.3.1). Catalysed by phosphoribosylformylglycinamidine cyclo-ligase: AAY81_02355.
6. Aminoimidazole ribotide => 5-Carboxyamino-1-(5-phospho-D-ribosyl)imidazole. Reaction R07404. No gene is listed for this step.
7. 5-Carboxyamino-1-(5-phospho-D-ribosyl)imidazole <=> 1-(5-Phospho-D-ribosyl)-5-amino-4-imidazolecarboxylate (R07405, EC 5.4.99.18). Catalysed by 5-(carboxyamino)imidazole ribonucleotide mutase: AAY81_01745.
8. 1-(5-Phospho-D-ribosyl)-5-amino-4-imidazolecarboxylate <=> 1-(5'-Phosphoribosyl)-5-amino-4-(N-succinocarboxamide)-imidazole. ATP + 1-(5-Phospho-D-ribosyl)-5-amino-4-imidazolecarboxylate + L-Aspartate <=> ADP + Orthophosphate + 1-(5'-Phosphoribosyl)-5-amino-4-(N-succinocarboxamide)-imidazole (R04591, EC 6.3.2.6). Catalysed by phosphoribosylaminoimidazole-succinocarboxamide synthase: AAY81_01605.
9. 1-(5'-Phosphoribosyl)-5-amino-4-(N-succinocarboxamide)-imidazole <=> 1-(5'-Phosphoribosyl)-5-amino-4-imidazolecarboxamide. 1-(5'-Phosphoribosyl)-5-amino-4-(N-succinocarboxamide)-imidazole <=> Fumarate + 1-(5'-Phosphoribosyl)-5-amino-4-imidazolecarboxamide (R04559, EC 4.3.2.2). Catalysed by adenylosuccinate lyase: AAY81_00460.
10. 1-(5'-Phosphoribosyl)-5-amino-4-imidazolecarboxamide => 1-(5'-Phosphoribosyl)-5-formamido-4-imidazolecarboxamide. 10-Formyltetrahydrofolate + 1-(5'-Phosphoribosyl)-5-amino-4-imidazolecarboxamide <=> Tetrahydrofolate + 1-(5'-Phosphoribosyl)-5-formamido-4-imidazolecarboxamide (R04560, EC 2.1.2.3). Catalysed by phosphoribosylaminoimidazolecarboxamide formyltransferase / IMP cyclohydrolase: AAY81_02380.
11. 1-(5'-Phosphoribosyl)-5-formamido-4-imidazolecarboxamide <=> IMP. IMP + H2O <=> 1-(5'-Phosphoribosyl)-5-formamido-4-imidazolecarboxamide (R01127, EC 3.5.4.10). Catalysed by phosphoribosylaminoimidazolecarboxamide formyltransferase / IMP cyclohydrolase: AAY81_02380; IMP cyclohydrolase: AAY81_02385.

## Further reactions
* Adenosine => Inosine. Adenosine + H2O <=> Inosine + Ammonia (R01560, EC 3.5.4.4). Catalysed by purine-nucleoside/S-methyl-5'-thioadenosine phosphorylase / adenosine deaminase: AAY81_06925.
* Inosine <=> Hypoxanthine. Inosine + Orthophosphate <=> Hypoxanthine + alpha-D-Ribose 1-phosphate (R01863, EC 2.4.2.1). Catalysed by purine-nucleoside phosphorylase: AAY81_04575; purine-nucleoside/S-methyl-5'-thioadenosine phosphorylase / adenosine deaminase: AAY81_06925.
* Guanosine <=> Guanine. Guanosine + Orthophosphate <=> Guanine + alpha-D-Ribose 1-phosphate (R02147, EC 2.4.2.1). Catalysed by purine-nucleoside phosphorylase: AAY81_04575; purine-nucleoside/S-methyl-5'-thioadenosine phosphorylase / adenosine deaminase: AAY81_06925.
* D-Ribose 5-phosphate => 5-Phospho-alpha-D-ribose 1-diphosphate. ATP + D-Ribose 5-phosphate <=> AMP + 5-Phospho-alpha-D-ribose 1-diphosphate (R01049, EC 2.7.6.1). Catalysed by ribose-phosphate pyrophosphokinase: AAY81_02285.
* 1-(5'-Phosphoribosyl)-5-amino-4-imidazolecarboxamide <=> 5-Amino-4-imidazolecarboxyamide. 1-(5'-Phosphoribosyl)-5-amino-4-imidazolecarboxamide + Diphosphate <=> 5-Amino-4-imidazolecarboxyamide + 5-Phospho-alpha-D-ribose 1-diphosphate (R04378, EC 2.4.2.7). Catalysed by adenine phosphoribosyltransferase: AAY81_00660.
* Hypoxanthine => IMP. IMP + Diphosphate <=> Hypoxanthine + 5-Phospho-alpha-D-ribose 1-diphosphate (R01132, EC 2.4.2.8). Catalysed by hypoxanthine phosphoribosyltransferase: AAY81_01480.
* Adenine <=> Deoxyadenosine. Deoxyadenosine + Orthophosphate <=> Adenine + 2-Deoxy-D-ribose 1-phosphate (R02557, EC 2.4.2.1). Catalysed by purine-nucleoside phosphorylase: AAY81_04575.
* dAMP <=> dADP. ATP + dAMP <=> ADP + dADP (R01547, EC 2.7.4.3). Catalysed by adenylate kinase: AAY81_07190.
* dADP <=> dATP. ATP + dADP <=> ADP + dATP (R01137, EC 2.7.4.6). Catalysed by nucleoside-diphosphate kinase: AAY81_06530.
* Deoxyinosine <=> Hypoxanthine. Deoxyinosine + Orthophosphate <=> Hypoxanthine + 2-Deoxy-D-ribose 1-phosphate (R02748, EC 2.4.2.1). Catalysed by purine-nucleoside phosphorylase: AAY81_04575.
* AMP <=> Adenine. AMP + Diphosphate <=> Adenine + 5-Phospho-alpha-D-ribose 1-diphosphate (R00190, EC 2.4.2.7). Catalysed by adenine phosphoribosyltransferase: AAY81_00660.
* Adenosine <=> Adenine. Adenosine + Orthophosphate <=> Adenine + alpha-D-Ribose 1-phosphate (R01561, EC 2.4.2.1). Catalysed by purine-nucleoside phosphorylase: AAY81_04575; purine-nucleoside/S-methyl-5'-thioadenosine phosphorylase / adenosine deaminase: AAY81_06925.
* Xanthine => Xanthosine 5'-phosphate. Xanthosine 5'-phosphate + Diphosphate <=> Xanthine + 5-Phospho-alpha-D-ribose 1-diphosphate (R02142, EC 2.4.2.8). Catalysed by hypoxanthine phosphoribosyltransferase: AAY81_01480.
* Xanthosine <=> Xanthine. Xanthosine + Orthophosphate <=> Xanthine + alpha-D-Ribose 1-phosphate (R02297, EC 2.4.2.1). Catalysed by purine-nucleoside phosphorylase: AAY81_04575.
* Carbamoyl phosphate => HCO3- + Ammonia. ATP + Ammonia + HCO3- <=> ADP + Carbamoyl phosphate + H2O (R00150, EC 2.7.2.2). Catalysed by carbamate kinase: AAY81_03025, AAY81_05270.
* ATP => dATP. ATP + Formate <=> dATP + CO2 + H2O (R11634, EC 1.1.98.6). Catalysed by ribonucleoside-triphosphate reductase (formate): AAY81_01965.
* Guanine => GMP. GMP + Diphosphate <=> Guanine + 5-Phospho-alpha-D-ribose 1-diphosphate (R01229, EC 2.4.2.8). Catalysed by hypoxanthine phosphoribosyltransferase: AAY81_01480.
* dGDP <=> dGTP. ATP + dGDP <=> ADP + dGTP (R01857, EC 2.7.4.6). Catalysed by nucleoside-diphosphate kinase: AAY81_06530.
* dGTP => dGMP. dGTP + H2O <=> dGMP + Diphosphate (R01855, EC 3.6.1.-). Catalysed by XTP/dITP diphosphohydrolase: AAY81_04320.
* dGMP <=> dGDP. ATP + dGMP <=> ADP + dGDP (R02090, EC 2.7.4.8). Catalysed by guanylate kinase: AAY81_05995.
* N6-Succino-2-amino-2'-deoxyadenylate => dZMP. N6-Succino-2-amino-2'-deoxyadenylate <=> dZMP + Fumarate (R12851, EC 4.3.2.2). Catalysed by adenylosuccinate lyase: AAY81_00460.
* dZMP => dZDP. dZMP + ATP <=> dZDP + ADP (R12852, EC 2.7.4.8). Catalysed by guanylate kinase: AAY81_05995.
* dZDP => dZTP. dZDP + ATP <=> dZTP + ADP (R12853, EC 2.7.4.6). Catalysed by nucleoside-diphosphate kinase: AAY81_06530.
* Deoxyguanosine <=> Guanine. Deoxyguanosine + Orthophosphate <=> Guanine + 2-Deoxy-D-ribose 1-phosphate (R01969, EC 2.4.2.1). Catalysed by purine-nucleoside phosphorylase: AAY81_04575.
* dGTP => Deoxyguanosine. dGTP + H2O <=> Deoxyguanosine + Triphosphate (R01856, EC 3.1.5.1). Catalysed by dGTPase: AAY81_08805.
* GTP => Guanosine 3'-diphosphate 5'-triphosphate. ATP + GTP <=> AMP + Guanosine 3'-diphosphate 5'-triphosphate (R00429, EC 2.7.6.5). Catalysed by GTP diphosphokinase / guanosine-3',5'-bis(diphosphate) 3'-diphosphatase: AAY81_02305.
* Guanosine 3'-diphosphate 5'-triphosphate <=> Guanosine 3',5'-bis(diphosphate). Guanosine 3'-diphosphate 5'-triphosphate + H2O <=> Guanosine 3',5'-bis(diphosphate) + Orthophosphate (R03409, EC 3.6.1.11, 3.6.1.40). Catalysed by exopolyphosphatase / guanosine-5'-triphosphate,3'-diphosphate pyrophosphatase: AAY81_02260.
* Guanosine 3',5'-bis(diphosphate) <=> GDP. Guanosine 3',5'-bis(diphosphate) + H2O <=> GDP + Diphosphate (R00336, EC 3.1.7.2). Catalysed by GTP diphosphokinase / guanosine-3',5'-bis(diphosphate) 3'-diphosphatase: AAY81_02305.
* GTP => dGTP. GTP + Formate <=> dGTP + CO2 + H2O (R11633, EC 1.1.98.6). Catalysed by ribonucleoside-triphosphate reductase (formate): AAY81_01965.
* IDP <=> ITP. ATP + IDP <=> ADP + ITP (R00722, EC 2.7.4.6). Catalysed by nucleoside-diphosphate kinase: AAY81_06530.
* ITP => IMP. ITP + H2O <=> IMP + Diphosphate (R00720, EC 3.6.1.66). Catalysed by XTP/dITP diphosphohydrolase: AAY81_04320.
* ADP-ribose => D-Ribose 5-phosphate. ADP-ribose + H2O <=> AMP + D-Ribose 5-phosphate (R01054, EC 3.6.1.13, 3.6.1.-). Catalysed by ADP-ribose diphosphatase: AAY81_00730.
* alpha-D-Ribose 1-phosphate <=> D-Ribose 5-phosphate (R01057, EC 5.4.2.2). Catalysed by phosphoglucomutase: AAY81_05685.
* XTP => Xanthosine 5'-phosphate. XTP + H2O <=> Xanthosine 5'-phosphate + Diphosphate (R02720, EC 3.6.1.66). Catalysed by XTP/dITP diphosphohydrolase: AAY81_04320.
* dIDP <=> dITP. ATP + dIDP <=> ADP + dITP (R03530, EC 2.7.4.6). Catalysed by nucleoside-diphosphate kinase: AAY81_06530.
* dITP => 2'-Deoxyinosine 5'-phosphate. dITP + H2O <=> 2'-Deoxyinosine 5'-phosphate + Diphosphate (R03531, EC 3.6.1.66). Catalysed by XTP/dITP diphosphohydrolase: AAY81_04320.

The pathway described above: Purine metabolism - Denitrobacterium detoxificans
KEGG pathway ddt00230
Class: Metabolism > Nucleotide metabolism

## Modules complete in this genome
* Adenine ribonucleotide biosynthesis, IMP => ADP,ATP (M00049)
* Guanine ribonucleotide biosynthesis, IMP => GDP,GTP (M00050)
* PRPP biosynthesis, ribose-5P => PRPP (M00005)
